# WNT4
Organism: Gallus gallus
Protein name: Protein Wnt-4

Receptors in cell-cell communication lists:
FZD1 (Frizzled-1): listed by ConnectomeDB2025; inferred from the human pair; PMID 31216173
FZD2 (Frizzled-2 (Fragment)): listed by ConnectomeDB2025; inferred from the human pair; PMID 25605717, 31216173
FZD4 (Frizzled-4): listed by ConnectomeDB2025; inferred from the human pair; PMID 25605717
FZD5: listed by ConnectomeDB2025; inferred from the human pair; PMID 25605717
FZD6 (Frizzled-6 (Fragment)): listed by ConnectomeDB2025; inferred from the human pair; PMID 15265686, 21541287, 24873871, 31216173
FZD7 (Frizzled-7): listed by ConnectomeDB2025; inferred from the human pair; PMID 25605717
FZD8 (Frizzled-8 (Fragment)): listed by ConnectomeDB2025; inferred from the human pair; PMID 25605717
LRP5: listed by ConnectomeDB2025; inferred from the human pair; PMID 31216173
LRP6: listed by ConnectomeDB2025; inferred from the human pair; PMID 31216173